MapMan bin: Protein modification > targeting peptide maturation > plastid > plastidic signal peptidase (PLSP/TPP)
Species: Beta vulgaris subsp. vulgaris
Database: MapMan bin assignment (MapMan store resource 534)
Identifier: 18.11.3.4
Parent bin: Protein modification > targeting peptide maturation > plastid

Genes assigned to this bin (2):
- bv8_196570_mewk
- bv_014240_juxw
